Organism: Anaerobacillus alkalidiazotrophicus. Proteins placed by automatic annotation (unreviewed entries).

Sub-pathway: iminoaspartate from L-aspartate (oxidase route)
Step 1 of 1: L-aspartate oxidase (EC 1.4.3.16). Genes: BKP45_04520 (A0A1S2MB19)
  L-aspartate + O2 = iminosuccinate + H2O2 [RHEA:25876]

Sub-pathway: nicotinate D-ribonucleotide from nicotinate
Step 1 of 1: nicotinate phosphoribosyltransferase (EC 6.3.4.21); nicotinate-nucleotide diphosphorylase (carboxylating) (EC 2.4.2.19). Genes: BKP45_11575 (A0A1S2M7A6)
  5-phospho-alpha-D-ribose 1-diphosphate + nicotinate + ATP + H2O = nicotinate beta-D-ribonucleotide + ADP + phosphate + diphosphate [RHEA:36163]
  nicotinate beta-D-ribonucleotide + CO2 + diphosphate = quinolinate + 5-phospho-alpha-D-ribose 1-diphosphate + 2 H(+) [RHEA:12733]

Sub-pathway: quinolinate from iminoaspartate
Step 1 of 1: quinolinate synthase (EC 2.5.1.72). Genes: nadA (BKP45_04530, A0A1S2MBG0)
  iminosuccinate + dihydroxyacetone phosphate = quinolinate + phosphate + 2 H2O + H(+) [RHEA:25888]

Sub-pathway: nicotinate D-ribonucleotide from quinolinate
Step 1 of 1: nicotinate-nucleotide diphosphorylase (carboxylating) (EC 2.4.2.19). Genes: BKP45_04525 (A0A1S2MB97)
  nicotinate beta-D-ribonucleotide + CO2 + diphosphate = quinolinate + 5-phospho-alpha-D-ribose 1-diphosphate + 2 H(+) [RHEA:12733]

Sub-pathway: deamido-NAD(+) from nicotinate D-ribonucleotide
Step 1 of 1: nicotinate-nucleotide adenylyltransferase (EC 2.7.7.18). Genes: nadD (BKP45_05345, A0A1S2MBL5)
  nicotinate beta-D-ribonucleotide + ATP + H(+) = deamido-NAD(+) + diphosphate [RHEA:22860]

Sub-pathway: NAD(+) from deamido-NAD(+) (ammonia route)
Step 1 of 1: NAD(+) synthase (EC 6.3.1.5). Genes: nadE (BKP45_14750, A0A1S2M2K5)
  deamido-NAD(+) + NH4(+) + ATP = AMP + diphosphate + NAD(+) + H(+) [RHEA:21188]

Pathway: NAD(+) biosynthesis (cofactor biosynthesis) in Anaerobacillus alkalidiazotrophicus.
